# RNA biosynthesis > transcriptional regulation > AP2/ERF  transcription factor superfamily

Organism: Acer truncatum
Source: MapMan bin assignment (PLAZA 5.0)

RNA biosynthesis > transcriptional regulation > AP2/ERF  transcription factor superfamily > transcription factor (ERF) (54):
Atru.chr6.2945, Atru.chr6.2716, Atru.chr6.2697, Atru.chr1.920, Atru.chr7.2513, Atru.chr3.2076, Atru.chr9.2058, Atru.chr3.542, Atru.chr12.1416, Atru.chr12.1451, Atru.chr9.1249, Atru.chr1.4117, Atru.chr2.2326, Atru.chr10.2341, Atru.chr4.2085, Atru.chr5.143, Atru.chr2.898, Atru.chr6.1918, Atru.chr1.919, Atru.chr6.1604, Atru.chr5.618, Atru.chr6.1900, Atru.chr10.1749, Atru.chr11.1717, Atru.chr4.2790,
Atru.chr5.1089, Atru.chr4.2915, Atru.chr10.1750, Atru.chr5.1658, Atru.chr1.280, Atru.chr5.139, Atru.chr5.407, Atru.chr4.2086, Atru.chr13.2060, Atru.chr10.1812, Atru.chr1.918, Atru.chr5.1659, Atru.chr5.142, Atru.chr11.1270, Atru.chr10.1810, Atru.chr7.1146, Atru.chr4.2083, Atru.chr9.1825, Atru.chr4.691, Atru.chr5.2701, Atru.chr2.3524, Atru.chr10.2389, Atru.chr5.1663, Atru.chr7.2419, Atru.chr2.2281,
Atru.chr6.3268, Atru.chr12.1450, Atru.chr8.330, Atru.chr5.141

RNA biosynthesis > transcriptional regulation > AP2/ERF  transcription factor superfamily > transcription factor (DREB) (33):
- Atru.chr2.1230
- Atru.chr6.3013
- Atru.chr1.532
- Atru.chr7.1432
- Atru.chr3.280
- Atru.chr13.731
- Atru.chr4.1701
- Atru.chr4.125
- Atru.chr7.1817
- Atru.chr1.1042
- Atru.chr12.90
- Atru.chr1.3472
- Atru.chr12.109
- Atru.chr9.1541
- Atru.chr2.1130
- Atru.chr8.2330
- Atru.chr13.2440
- Atru.chr5.187
- Atru.chr8.1624
- Atru.chr9.1932
- Atru.chr7.2106
- Atru.chr5.683
- Atru.chr13.1231
- Atru.chr1.847
- Atru.chr9.2009
- Atru.chr13.2434
- Atru.chr7.2092
- Atru.chr13.2433
- Atru.chr13.381
- Atru.chr2.1128
- Atru.chr7.1745
- Atru.chr1.531
- Atru.chr7.1746

RNA biosynthesis > transcriptional regulation > AP2/ERF  transcription factor superfamily > transcription factor (AP2) (20):
- Atru.chr1.1115
- Atru.chr8.1902
- Atru.chr3.283
- Atru.chr1.2813
- Atru.chr8.1900
- Atru.chr3.3739
- Atru.chr3.1064
- Atru.chr3.289
- Atru.chr3.1234
- Atru.chr3.2583
- Atru.chr12.1142
- Atru.chr12.625
- Atru.chr7.377
- Atru.chr13.875
- Atru.chr8.1901
- Atru.chr8.2547
- Atru.chr1.3941
- Atru.chr7.603
- Atru.chr11.1902
- Atru.chr12.1674

RNA biosynthesis > transcriptional regulation > AP2/ERF  transcription factor superfamily > transcription factor (APD1) (1):
Atru.chr6.1427

RNA biosynthesis > transcriptional regulation > AP2/ERF  transcription factor superfamily > transcription factor (AP2-RAV) (3):
Atru.chr11.1347 Atru.chr8.840 Atru.chr7.86

Identifier: 15.5.7
Parent bin: RNA biosynthesis > transcriptional regulation
Child terms with annotated genes: RNA biosynthesis > transcriptional regulation > AP2/ERF  transcription factor superfamily > transcription factor (ERF) (54); RNA biosynthesis > transcriptional regulation > AP2/ERF  transcription factor superfamily > transcription factor (DREB) (33); RNA biosynthesis > transcriptional regulation > AP2/ERF  transcription factor superfamily > transcription factor (AP2) (20); RNA biosynthesis > transcriptional regulation > AP2/ERF  transcription factor superfamily > transcription factor (APD1) (1); RNA biosynthesis > transcriptional regulation > AP2/ERF  transcription factor superfamily > transcription factor (AP2-RAV) (3)
